Murein Biosynthesis in Globicatella sulfidifaciens DSM 15739
Subsystem of EMBL GEMs Globicatella sulfidifaciens DSM 15739, a genome-scale metabolic model of Globicatella sulfidifaciens DSM 15739. It holds 3 reactions and 4 genes.
The model file names no subsystems; reactions are grouped by the subsystem or pathway that their identifiers have in BiGG, VMH, KEGG or MetaCyc, so a group may be only a fragment of its pathway.

1. Murein polymerizing transglycosylase
   2 Undecaprenyl-diphospho-N-acetylmuramoyl-(N-acetylglucosamine)-L-ala-D-glu-meso-2,6-diaminopimeloyl-D-ala-D-ala [cytosol] -> 2 H+ [cytosol] + 2 Undecaprenyl diphosphate [cytosol] + Two linked disacharide pentapeptide murein units (uncrosslinked, middle of chain) [periplasm]
   Genes: WP_078755318.1 or WP_078756012.1

2. Murein L,D-carboxypeptidase (murein5p5p) (periplasm), EC 3.4.17.13
   H2O + Two linked disacharide pentapeptide murein units (uncrosslinked, middle of chain) -> D-Alanyl-D-alanine + Two linked disacharide pentapeptide and tripeptide murein units (uncrosslinked, middle of chain)  (periplasm)

3. Murein D,D-carboxypeptidase (murein5p3p) (periplasm), EC 3.4.16.4
   H2O + Two linked disacharide pentapeptide and tripeptide murein units (uncrosslinked, middle of chain) -> D-Alanine + Two linked disacharide tetrapeptide and tripeptide murein units (uncrosslinked, middle of chain)  (periplasm)
   Genes: WP_078755142.1 or WP_078755878.1

Genes: WP_078755142.1, WP_078755878.1, WP_078755318.1, WP_078756012.1